FAD biosynthesis in Mandrillus leucophaeus

Class: Cofactor biosynthesis. Proteins placed by automatic annotation (unreviewed entries).

Sub-pathway: FAD from FMN
Step 1 of 1: FAD synthase (EC 2.7.7.2). Genes: ENSMLEG00000029289.1 (A0A2K5Y3S4)
  FMN + ATP + H(+) = FAD + diphosphate [RHEA:17237]
